Organism: Cotesia congregata. Proteins placed by automatic annotation (unreviewed entries).

Other members. Genes: HICCMSTLAB_LOCUS13317 (A0A8J2HPV0)

Pathway: fatty acid metabolism (lipid metabolism) in Cotesia congregata.
